S-adenosyl-L-methionine biosynthesis in Kitasatospora xanthocidica

Class: Amino-acid biosynthesis. Proteins placed by automatic annotation (unreviewed entries).

Sub-pathway: S-adenosyl-L-methionine from L-methionine
Step 1 of 1: methionine adenosyltransferase (EC 2.5.1.6). Genes: metK (DR950_13130, A0A372ZS48)
  L-methionine + ATP + H2O = S-adenosyl-L-methionine + phosphate + diphosphate [RHEA:21080]
